# Hcrtr2
Organism: Mus musculus (translated from human by orthology)
Identifier: P58308
Protein name: Orexin receptor type 2

Regulation collected from pathway and interaction resources:
Hcrt (Hypocretin neuropeptide precursor) activates Hcrtr2 [CellChatDB, CellPhoneDB, CellTalkDB, EMBRACE, Fantom5, Guide2Pharma, HINT, HPMR, HPRD, Ramilowski2015, SIGNOR, Wang, connectomeDB2020, iTALK, scConnect; PMID 11162621, 12208495, 12702704, 18599270, 9491897, 10498827, 12606634, 26582739, 27237973, 33547286, 12890892]
Creb1 (Cyclic AMP-responsive element-binding protein 1) induces transcription of Hcrtr2 [HTRI, HTRIdb, Pavlidis2021, DoRothEA confidence D; PMID 20156195]
Gata2 (Endothelial transcription factor GATA-2) induces transcription of Hcrtr2 [HTRI, HTRIdb, Pavlidis2021, DoRothEA confidence D; PMID 20156195]
Pou2f1 induces transcription of Hcrtr2 [HTRI, HTRIdb, Pavlidis2021, DoRothEA confidence D; PMID 20156195]